Organism: Paraburkholderia sediminicola. Proteins placed by automatic annotation (unreviewed entries).

Sub-pathway: phosphatidate from CDP-diacylglycerol
Step 1 of 1: CDP-diacylglycerol diphosphatase (EC 3.6.1.26). Genes: cdh (LMG24238_03614, A0A6J5BEA7)
  a CDP-1,2-diacyl-sn-glycerol + H2O = a 1,2-diacyl-sn-glycero-3-phosphate + CMP + 2 H(+) [RHEA:15221]

Pathway: CDP-diacylglycerol degradation (phospholipid metabolism) in Paraburkholderia sediminicola.
